L-valine degradation in Nannochloropsis salina CCMP1776

Class: Amino-acid degradation. Proteins placed by automatic annotation (unreviewed entries).

Member: 3-hydroxyisobutyrate dehydrogenase (EC 1.1.1.31). Genes: NSK_001381 (A0A4D9D9I6)
  3-hydroxy-2-methylpropanoate + NAD(+) = 2-methyl-3-oxopropanoate + NADH + H(+) [RHEA:17681]
